Vegetative structure development

Organism: Brachypodium distachyon
Source: Plant Reactome R-BDI-9031670; GO: developmental vegetative growth (GO:0080186)

Inferred computationally, by protein orthology, from the curated rice pathway; names of forms and residue numbers follow that pathway's proteins.

Part of: Growth and developmental processes
Sub-pathways:
- Root structure development

Members (sub-pathways included) (39): LOC100822026, LOC100822102, LOC100822289, LOC100822490, LOC100822845, LOC100823769, LOC100825990, LOC100827081, LOC100830456, LOC100830593, LOC100830837, LOC100832679, LOC100833103, LOC100833149, LOC100835087, LOC100835563, LOC100835741, LOC100838352, LOC100841717, LOC100842021, LOC100842051, LOC100842738, LOC100843041, LOC100843055, LOC100843567, LOC100843643, LOC100843905, LOC100844126, LOC100844188, LOC100844657, LOC100845371, LOC100845586, LOC100845634, LOC100846224, LOC100846262, LOC100846802, LOC104583784, MPK3, MPK6